# Base excision repair - Xanthomonas sp. SS
KEGG pathway xas03410
Organism: Xanthomonas sp. SS (Prokaryotes > Bacteria > other Gammaproteobacteria > Xanthomonas)
Derived from the reference map by orthology, which does not show that the pathway is active here.
Class: Genetic Information Processing > Replication and repair

Base excision repair (BER) is the predominant DNA damage repair pathway for the processing of small base lesions, derived from oxidation and alkylation damages. BER is normally defined as DNA repair initiated by lesion-specific DNA glycosylases and completed by either of the two sub-pathways: short-patch BER where only one nucleotide is replaced and long-patch BER where 2-13 nucleotides are replaced. Each sub-pathway of BER relies on the formation of protein complexes that assemble at the site of the DNA lesion and facilitate repair in a coordinated fashion. This process of complex formation appears to provide an increase in specificity and efficiency to the BER pathway, thereby facilitating the maintenance of genome integrity by preventing the accumulation of highly toxic repair intermediates.

Genes:
* HEP74_01564: endonuclease III [K10773; EC 3.2.2.-, 4.2.99.18]
* HEP74_00557: uracil-DNA glycosylase [K03648; EC 3.2.2.27]
* HEP74_02590: A/G-specific adenine glycosylase [K03575; EC 3.2.2.31]
* HEP74_04190: DNA-3-methyladenine glycosylase [K03652; EC 3.2.2.21]
* HEP74_04273: bifunctional DNA-formamidopyrimidine glycosylase/DNA-(apurinic or apyrimidinic site) lyase [K10563; EC 3.2.2.23, 4.2.99.18]
* HEP74_03052: endonuclease [K05522; EC 3.2.2.-, 4.2.99.18]
* HEP74_02930: DNA-3-methyladenine glycosylase 2 family protein [K01247; EC 3.2.2.21]
* HEP74_01453: DNA-3-methyladenine glycosylase 2 family protein [K13529; EC 3.2.2.21]
* HEP74_01273: methyladenine glycosylase [K01246; EC 3.2.2.20]
* HEP74_03654: DNA polymerase [K21929; EC 3.2.2.27]
* HEP74_03794: Uracil DNA glycosylase superfamily protein [K21929; EC 3.2.2.27]
* HEP74_00464: exodeoxyribonuclease III [K01142; EC 3.1.11.2]
* HEP74_03923: Endonuclease/Exonuclease/phosphatase family protein [K01142; EC 3.1.11.2]
* HEP74_04172: exodeoxyribonuclease III [K01142; EC 3.1.11.2]
* HEP74_04104: DNA polymerase I [K02335; EC 2.7.7.7]
* HEP74_02232: single-stranded-DNA-specific exonuclease RecJ [K07462; EC 3.1.-.-]
* HEP74_01898: NAD-dependent DNA ligase LigA [K01972; EC 6.5.1.2]
